MapMan bin: RNA biosynthesis > RNA polymerase II-dependent transcription > transcription co-activation > MEDIATOR complex > tail module > component MED23
Species: Aegilops tauschii
Database: MapMan bin assignment (PLAZA 5.0)
Identifier: 15.3.4.4.3.7
Parent bin: RNA biosynthesis > RNA polymerase II-dependent transcription > transcription co-activation > MEDIATOR complex > tail module

Genes assigned to this bin (1):
- AET6Gv20737300
